Purine nucleoside salvage in Chryseobacterium polytrichastri

Class: Purine metabolism. Proteins placed by automatic annotation (unreviewed entries).

Other members. Genes: SAMN05444267_1005135 (A0A1M6TLL5)
